A KEGG organism pathway
Organism: Streptococcus salivarius CCHSS3 (Prokaryotes > Bacteria > Bacilli > Streptococcus)
Projected from a reference pathway through KEGG orthologs, so not all of it need apply to this organism.

Reactions
  5-Amino-6-(5'-phospho-D-ribitylamino)uracil => 5-Amino-6-(1-D-ribitylamino)uracil. 5-Amino-6-(5'-phospho-D-ribitylamino)uracil + H2O <=> 5-Amino-6-(1-D-ribitylamino)uracil + Orthophosphate (R07280, EC 3.1.3.104). Catalysed by 5-amino-6-(5-phospho-D-ribitylamino)uracil phosphatase: yidA (SALIVB_0334).
  Riboflavin => FMN. ATP + Riboflavin <=> ADP + FMN (R00549, EC 2.7.1.26). Catalysed by riboflavin kinase / FMN adenylyltransferase: ribC (SALIVB_1030).
  FMN => FAD. ATP + FMN <=> Diphosphate + FAD (R00161, EC 2.7.7.2). Catalysed by riboflavin kinase / FMN adenylyltransferase: ribC.
  FMN => Reduced FMN. Reduced FMN + NADP+ <=> FMN + NADPH + H+ (R05706, EC 1.5.1.38). Catalysed by FMN reductase (NADPH): nfrA (SALIVB_1135).
  Dimethylallyl diphosphate => Dimethylallyl phosphate. Dimethylallyl diphosphate + H2O <=> Dimethylallyl phosphate + Orthophosphate (R12896, EC 3.6.1.-). Catalysed by ADP-ribose diphosphatase: nudF (SALIVB_1526).

The pathway described above: Riboflavin metabolism - Streptococcus salivarius CCHSS3
KEGG pathway ssr00740
Class: Metabolism > Metabolism of cofactors and vitamins
